Organism: Populus trichocarpa
Source: PlantGSEA

Genes (1):
- Potri.006G115100

Set: KEGG_1,4-ALPHA-GLUCAN_BRANCHING_ENZYME
1,4-alpha-glucan branching enzyme
